Arginine and proline metabolism in Halobacterium hubeiense
Subsystem of KBase model GCF_001488575.1, a genome-scale metabolic model of Halobacterium hubeiense. It holds 19 reactions and 18 genes.
The model file names no subsystems; reactions are grouped by the subsystem or pathway that their identifiers have in BiGG, VMH, KEGG or MetaCyc, so a group may be only a fragment of its pathway.

1. ATP:N-acetyl-L-glutamate 5-phosphotransferase, EC 2.7.2.8
   ATP + N-Acetyl-L-glutamate <=> ADP + n-acetylglutamyl-phosphate  (cytosol)
   Genes: HHUB_RS12645

2. N-acetyl-L-glutamate-5-semialdehyde:NADP+ 5-oxidoreductase (phosphrylating), EC 1.2.1.38
   NADPH + H+ + n-acetylglutamyl-phosphate => NADP + Phosphate + 2-Acetamido-5-oxopentanoate  (cytosol)
   Genes: argC [HHUB_RS12640]

3. N2-Acetyl-L-ornithine:2-oxoglutarate aminotransferase, EC 2.6.1.11
   2-Oxoglutarate + N-Acetylornithine <=> L-Glutamate + 2-Acetamido-5-oxopentanoate  (cytosol)
   Genes: HHUB_RS12650

4. ATP:L-glutamate 5-phosphotransferase, EC 2.7.2.11
   ATP + L-Glutamate <=> ADP + L-Glutamyl 5-phosphate  (cytosol)
   Genes: proB [HHUB_RS05875]

5. L-glutamate-5-semialdehyde:NADP+ 5-oxidoreductase (phosphorylating), EC 1.2.1.41
   NADPH + H+ + L-Glutamyl 5-phosphate => NADP + Phosphate + L-Glutamate5-semialdehyde  (cytosol)
   Genes: HHUB_RS05880

6. L-glutamate 5-semialdehyde dehydratase (spontaneous)
   L-Glutamate5-semialdehyde => H2O + H+ + 1-Pyrroline-5-carboxylate  (cytosol)

7. Proline dehydrogenase, EC 1.5.99.8
   FAD + L-Proline <=> FADH2 + 1-Pyrroline-5-carboxylate  (cytosol)
   Genes: HHUB_RS11535

8. L-Proline:NADP+ 5-oxidoreductase, EC 1.5.1.2
   NADP + L-Proline <=> NADPH + 2 H+ + 1-Pyrroline-5-carboxylate  (cytosol)
   Genes: proC [HHUB_RS05870]

9. L-Proline:NAD+ 5-oxidoreductase, EC 1.5.1.2
   NAD + L-Proline <=> NADH + 2 H+ + 1-Pyrroline-5-carboxylate  (cytosol)
   Genes: proC [HHUB_RS05870]

10. L-Ornithine:2-oxo-acid aminotransferase, EC 2.6.1.13
   L-Glutamate + L-Glutamate5-semialdehyde => 2-Oxoglutarate + Ornithine  (cytosol)

11. L-ornithine ammonia-lyase (cyclizing; L-proline-forming), EC 4.3.1.12
   Ornithine => NH3 + L-Proline  (cytosol)
   Genes: HHUB_RS06335 and HHUB_RS12975

12. N2-Acetyl-L-ornithine amidohydrolase, EC 3.5.1.14, 3.5.1.16
   H2O + N-Acetylornithine <=> Acetate + Ornithine  (cytosol)
   Genes: HHUB_RS00190 and HHUB_RS00675 and HHUB_RS02775

13. Carbamoyl-phosphate:L-ornithine carbamoyltransferase, EC 2.1.3.3
   Ornithine + Carbamoylphosphate => Phosphate + H+ + Citrulline  (cytosol)
   Genes: argF [HHUB_RS12660]

14. L-ornithine carboxy-lyase (putrescine-forming), EC 4.1.1.17
   Ornithine + H+ => CO2 + Putrescine  (cytosol)

15. L-Arginine amidinohydrolase, EC 3.5.3.1
   H2O + L-Arginine => Ornithine + Urea  (cytosol)
   Genes: rocF [HHUB_RS04890]

16. trans-4-Hydroxy-L-proline:(acceptor) oxidoreductase, EC 1.5.-.-
   FAD + trans-4-Hydroxy-L-proline <=> FADH2 + 3-Hydroxy-L-1-pyrroline-5-carboxylate  (cytosol)
   Genes: HHUB_RS11535

17. Agmatine amidinohydrolase, EC 3.5.3.11
   H2O + Agmatine => Urea + Putrescine  (cytosol)
   Genes: speB [HHUB_RS10000]

18. 4-Aminobutyraldehyde:NAD+ oxidoreductase, EC 1.2.1.3
   H2O + NADP + 4-Aminobutanal => NADPH + 2 H+ + GABA  (cytosol)
   Genes: HHUB_RS06755 and xacF [HHUB_RS13240] and HHUB_RS09460

19. 4-aminobutanal:NAD+ 1-oxidoreductase, EC 1.2.1.-, 1.2.1.19, 1.2.1.3
   H2O + NAD + 4-Aminobutanal => NADH + 2 H+ + GABA  (cytosol)
   Genes: HHUB_RS06755 and xacF [HHUB_RS13240] and HHUB_RS09460

Genes: proB, HHUB_RS06335, HHUB_RS12975, HHUB_RS11535, HHUB_RS12650, HHUB_RS12645, rocF, proC, HHUB_RS00190, HHUB_RS00675, HHUB_RS02775, speB, HHUB_RS06755, xacF, HHUB_RS09460, HHUB_RS05880, argC, argF